Gut microbiome atlas model msp_1245: Citrate cycle (TCA cycle)
Organism: Parvimonas sp. KA00067 (metagenomic species pangenome msp_1245)
9 reactions.
The model file names no subsystems; reactions are grouped by the subsystem or pathway that their identifiers have in BiGG, VMH, KEGG or MetaCyc, so a group may be only a fragment of its pathway.

1. Pyruvate:carbon-dioxide ligase (ADP-forming), EC 6.4.1.1
   ATP + Pyruvate + H2CO3 <=> ADP + Phosphate + Oxaloacetate + H+  (cytosol)

2. Citrate oxaloacetate-lyase ((pro-3S)-CH2COO- -> acetyl-CoA), EC 2.3.3.1, 2.3.3.3, 4.1.3.7
   H2O + Acetyl-CoA + Oxaloacetate => CoA + H+ + Citrate  (cytosol)

3. citrate hydro-lyase, EC 4.2.1.3, 4.2.1.4
   Citrate <=> H2O + cis-Aconitate  (cytosol)

4. isocitrate hydro-lyase, EC 4.2.1.3
   Isocitrate <=> H2O + cis-Aconitate  (cytosol)

5. (S)-Malate hydro-lyase, EC 4.2.1.2
   L-Malate <=> H2O + Fumarate  (cytosol)

6. Succinate:ubiquinone oxidoreductase, EC 1.3.5.1
   Succinate + Q <=> Fumarate + QH2  (cytosol)

7. succinyl-CoA:enzyme N6-(dihydrolipoyl)lysine S-succinyltransferase, EC 2.3.1.61
   Succinyl-CoA + Dihydrolipoamide <=> CoA + S-Succinyldihydrolipoamide  (cytosol)

8. 2-Oxoglutarate:Thiamin diphosphate 2-oxidoreductase(decarboxylating, EC 1.2.4.2
   2-Oxoglutarate + TPP + H+ => CO2 + 3-Carboxy-1-hydroxypropyl-ThPP  (cytosol)

9. 3-Carboxy-1-hydroxypropyl-ThPP:lipoamde, EC 1.2.4.2
   Lipoamide + 3-Carboxy-1-hydroxypropyl-ThPP => TPP + S-Succinyldihydrolipoamide  (cytosol)